A KEGG organism pathway
Organism: Arvicanthis niloticus (African grass rat) (Eukaryotes > Animals > Mammals > Rodents)
Projected from a reference pathway through KEGG orthologs, so not all of it need apply to this organism.

Interactions and regulation (reference wiring, genes placed by orthology):
* Key: -> activation, -| inhibition, => induced expression, =| repressed expression, --- binding, -+- dissociation, ..> indirect effect, -/- lost interaction, ... state change.
* Tlr4/Tlr2 -> Myd88
* Tlr4/Tlr2 -> Nos2 (indirect effect)
* Myd88 -> Irak1/Irak4
* Irak1/Irak4 -> Traf6
* Traf6 -> the complex of Tab1/Tab2 + Map3k7
* the complex of Tab1/Tab2 + Map3k7 -> Nfkbib/Nfkbia (phosphorylation, indirect effect)
* Nfkbib/Nfkbia -+- Nfkb1/Rela
* Nfkb1/Rela => Il1a; Il1b; Il12a/Il12b; Tnf
* Nos2 -> Nitric oxide
* Il4 -| Nos2 (indirect effect)
* Il10 -| Nos2 (indirect effect)
* C3 --- Itgam/Itgb2
* Itgam/Itgb2 -> Ptgs2 (indirect effect)
* Ptgs2 -> Prostaglandin E2
* Tgfb1/Tgfb2/Tgfb3 -| Nos2 (indirect effect)
* Fcgr1a/Fcgr2a/117712745 [FCGR3] -> Mapk12 group (Mapk12, Mapk11, Mapk14, Mapk13); Ptgs2 (indirect effect)
* Mapk12 group => Nos2; Il12a/Il12b
* Eef1a1/Eef1a2 -> Ptpn6
* Ptpn6 -| Mapk3/Mapk1; Jak1/Jak2 (dephosphorylation)
* Mapk3/Mapk1 -> Elk1; Jun (phosphorylation)
* Elk1 => Fos
* Jak1/Jak2 -> Stat1 (phosphorylation)
* Stat1 => Nos2; Il12a/Il12b; 117724116 [MHC2] group (117724116 [MHC2], 117724153 [MHC2], 117724155 [MHC2], 117724265 [MHC2], 117724266 [MHC2], 117724267 [MHC2], 117724439 [MHC2], 117724491 [MHC2], 117724498 [MHC2], 117724568 [MHC2], 117724845 [MHC2], 117724929 [MHC2], 117724945 [MHC2], 117724946 [MHC2])
* N-Acylsphingosine -| Prkcb
* N-Acylsphingosine -| Mapk3/Mapk1 (indirect effect)
* Prkcb -> the complex of Ncf2 + Ncf4 + Ncf1
* Prkcb -> Mapk3/Mapk1 (phosphorylation)
* the complex of Ncf2 + Ncf4 + Ncf1 -+- the complex of Cybb + Cyba
* Ifng --- the complex of Ifngr1 + Ifngr2
* the complex of Ifngr1 + Ifngr2 --- Jak1/Jak2
* the complex of Ifngr1 + Ifngr2 => Marcksl1 (indirect effect)

Genes:
* Nfkb1 (117707042): nuclear factor NF-kappa-B p105 subunit isoform X1 [K02580]
* Nfkbib (117694422): NF-kappa-B inhibitor beta isoform X1 [K02581]
* Tnf (117724681): tumor necrosis factor isoform X1 [K03156]
* Traf6 (117703656): TNF receptor-associated factor 6 [K03175; EC 2.3.2.27]
* Eef1a1 (117693306): elongation factor 1-alpha 1 [K03231]
* Eef1a2 (117702983): elongation factor 1-alpha 2 [K03231]
* C3 (117705843): complement C3 [K03990]
* Mapk3 (117693439): mitogen-activated protein kinase 3 [K04371; EC 2.7.11.24]
* Mapk1 (117717711): mitogen-activated protein kinase 1 [K04371; EC 2.7.11.24]
* Elk1 (117694184): ETS domain-containing protein Elk-1 [K04375]
* Fos (117697448): proto-oncogene c-Fos [K04379]
* Fos (143436951): protein c-Fos [K04379]
* Il1a (117704255): interleukin-1 alpha [K04383]
* Tab1 (117719404): TGF-beta-activated kinase 1 and MAP3K7-binding protein 1 [K04403]
* Tab2 (117700141): TGF-beta-activated kinase 1 and MAP3K7-binding protein 2 [K04404]
* Tab2 (143440143): TAK1-binding protein 2 [K04404]
* Map3k7 (117698575): mitogen-activated protein kinase kinase kinase 7 isoform X1 [K04427; EC 2.7.11.25]
* Map3k7 (143438461): mitogen-activated protein kinase kinase kinase 7 isoform X1 [K04427; EC 2.7.11.25]
* Mapk12 (117718601): mitogen-activated protein kinase 12 isoform X1 [K04441; EC 2.7.11.24]
* Mapk11 (117718602): mitogen-activated protein kinase 11 [K04441; EC 2.7.11.24]
* Mapk14 (117724304): mitogen-activated protein kinase 14 isoform X1 [K04441; EC 2.7.11.24]
* Mapk13 (117724423): mitogen-activated protein kinase 13 [K04441; EC 2.7.11.24]
* Jak2 (117713084): tyrosine-protein kinase JAK2 [K04447; EC 2.7.10.2]
* Jun (117709069): transcription factor AP-1 [K04448]
* Il1b (117704054): interleukin-1 beta isoform X1 [K04519]
* Ifng (117696651): interferon gamma [K04687]
* Ifng (143435727): interferon gamma [K04687]
* Myd88 (117693388): myeloid differentiation primary response protein MyD88 [K04729]
* Irak1 (117694459): interleukin-1 receptor-associated kinase 1 isoform X1 [K04730; EC 2.7.11.1]
* Irak4 (117718426): interleukin-1 receptor-associated kinase 4 [K04733; EC 2.7.11.1]
* Nfkbia (117717335): NF-kappa-B inhibitor alpha [K04734]
* Rela (117722582): transcription factor p65 [K04735]
* Ifngr1 (117701112): interferon gamma receptor 1 [K05132]
* Ifngr1 (143441018): interferon gamma receptor 1 [K05132]
* Ifngr2 (117718220): interferon gamma receptor 2 [K05133]
* Il12a (117707571): interleukin-12 subunit alpha [K05406]
* Il12b (117711474): interleukin-12 subunit beta [K05425]
* Il4 (117710319): interleukin-4 [K05430]
* Il10 (117716509): interleukin 10 [K05443]
* Ptpn6 (117714883): tyrosine-protein phosphatase non-receptor type 6 isoform X1 [K05697; EC 3.1.3.48]
* Itgb1 (117723085): integrin beta-1 [K05719]
* Itgam (117712470): integrin alpha-M isoform X1 [K06461]
* 117712745: low affinity immunoglobulin gamma Fc region receptor IV-like [K06463]
* Itgb2 (117724530): integrin beta-2 [K06464]
* Fcgr2a (117712636): low affinity immunoglobulin gamma Fc region receptor II-a isoform X1 [K06472]
* Itga4 (117703740): integrin alpha-4 isoform X1 [K06483]
* Fcgr1a (117707525): high affinity immunoglobulin gamma Fc receptor I [K06498]
* 117724116: class II histocompatibility antigen, M alpha chain [K06752]
* 117724153: rano class II histocompatibility antigen, D-1 beta chain-like isoform X1 [K06752]
* 117724155: H-2 class II histocompatibility antigen, I-E beta chain [K06752]
* 117724265: HLA class II histocompatibility antigen, DP beta 1 chain-like [K06752]
* 117724266: rano class II histocompatibility antigen, B-1 beta chain-like [K06752]
* 117724267: H-2 class II histocompatibility antigen, E-U alpha chain [K06752]
* 117724439: H-2 class II histocompatibility antigen, E-U alpha chain-like [K06752]
* 117724491: HLA class II histocompatibility antigen, DO alpha chain [K06752]
* 117724498: RLA class II histocompatibility antigen, DP alpha-1 chain [K06752]
* 117724568: H-2 class II histocompatibility antigen, I-E alpha chain-like [K06752]
* 117724845: class II histocompatibility antigen, M beta 1 chain [K06752]
* 117724929: HLA class II histocompatibility antigen, DO beta chain [K06752]
* 117724945: H-2 class II histocompatibility antigen, A beta chain [K06752]
* 117724946: H-2 class II histocompatibility antigen, A-R alpha chain-like [K06752]
* Cyba (117723186): cytochrome b-245 light chain [K08009]
* Ncf2 (117716279): neutrophil cytosol factor 2 [K08010]
* Ncf1 (117698038): neutrophil cytosol factor 1 isoform X1 [K08011]
* Ncf1 (143437866): neutrophil cytosol factor 1 [K08011]
* Ncf4 (117719075): neutrophil cytosol factor 4 [K08012]
* Tlr2 (117707783): toll-like receptor 2 [K10159]
* Tlr4 (117709586): toll-like receptor 4 isoform X1 [K10160]
* Jak1 (117709127): tyrosine-protein kinase JAK1 [K11217; EC 2.7.10.2]
* Stat1 (117705244): signal transducer and activator of transcription 1-alpha/beta [K11220]
* Ptgs2 (117716475): prostaglandin G/H synthase 2 [K11987; EC 1.14.99.1]
* Nos2 (117710677): nitric oxide synthase, inducible isoform X1 [K13241; EC 1.14.13.39]
* Tgfb1 (117713589): transforming growth factor beta-1 proprotein [K13375]
* Tgfb2 (117716112): transforming growth factor beta-2 proprotein isoform X1 [K13376]
* Tgfb3 (117697375): transforming growth factor beta-3 proprotein [K13377]
* Tgfb3 (143436945): transforming growth factor beta-3 [K13377]
* Marcksl1 (117709626): MARCKS-related protein [K13536]
* Prkcb (117717067): protein kinase C beta type isoform X1 [K19662; EC 2.7.11.13]
* Cybb (117694361): cytochrome b-245 heavy chain [K21421; EC 1.-.-.-]

Name of this pathway: Leishmaniasis - Arvicanthis niloticus (African grass rat)
KEGG pathway anu05140
Class: Human Diseases > Infectious disease: parasitic
